Riboflavin metabolism - Spodoptera litura (tobacco cutworm)
KEGG pathway sliu00740
Organism: Spodoptera litura (tobacco cutworm) (Eukaryotes > Animals > Insects > Lepidoptera)
The steps and any description are KEGG's general ones. This genome's genes are matched to them by orthology.
Class: Metabolism > Metabolism of cofactors and vitamins

## Reactions
  FMN => FAD. ATP + FMN <=> Diphosphate + FAD (R00161, EC 2.7.7.2). Catalysed by FAD synthetase: 111349204.
  FMN => Riboflavin. FMN + H2O <=> Riboflavin + Orthophosphate (R00548, EC 3.1.3.2). Catalysed by low molecular weight phosphotyrosine protein phosphatase: 111353316; lysosomal acid phosphatase: 111352799, 111353272, 111360617.
  Riboflavin => Reduced riboflavin. Reduced riboflavin + NADP+ <=> Riboflavin + NADPH + H+ (R05707, EC 1.5.1.30). Catalysed by biliverdin reductase / flavin reductase: 111350206.
  FAD => FADH2. FAD + NADPH + H+ <=> FADH2 + NADP+ (R09520, EC 1.5.1.30). Catalysed by biliverdin reductase / flavin reductase: 111350206.
